Organism: Legionella donaldsonii. Proteins placed by automatic annotation (unreviewed entries).

Sub-pathway: protein N(6)-(lipoyl)lysine from octanoyl-[acyl-carrier-protein]
Step 1 of 2: lipoyl(octanoyl) transferase (EC 2.3.1.181). Genes: lipB (NCTC13292_01543, A0A378J650)
  octanoyl-[ACP] + L-lysyl-[protein] = N(6)-octanoyl-L-lysyl-[protein] + holo-[ACP] + H(+) [RHEA:17665]
Step 2 of 2: lipoyl synthase (EC 2.8.1.8). Genes: lipA (NCTC13292_01060, A0A378J1H6)
  [[Fe-S] cluster scaffold protein carrying a second [4Fe-4S](2+) cluster] + N(6)-octanoyl-L-lysyl-[protein] + 2 oxidized [2Fe-2S]-[ferredoxin] + 2 S-adenosyl-L-methionine + 4 H(+) = [[Fe-S] cluster scaffold protein] + N(6)-[(R)-dihydrolipoyl]-L-lysyl-[protein] + 4 Fe(3+) + 2 hydrogen sulfide + 2 5'-deoxyadenosine + 2 L-methionine + 2 reduced [2Fe-2S]-[ferredoxin] [RHEA:16585]

Pathway: protein lipoylation via endogenous pathway (protein modification) in Legionella donaldsonii.
